Pentose and glucuronate interconversion in Bombilactobacillus mellis

Class: Carbohydrate metabolism. Proteins placed by automatic annotation (unreviewed entries).

Member: glucuronate isomerase (EC 5.3.1.12). Genes: uxaC (JG29_00860, A0A0F4KYF7)
  D-glucuronate = D-fructuronate [RHEA:13049]
  aldehydo-D-galacturonate = keto-D-tagaturonate [RHEA:27702]
Member: mannonate dehydratase (EC 4.2.1.8). Genes: uxuA (JG29_01170, A0A0F4KYQ0)
  D-mannonate = 2-dehydro-3-deoxy-D-gluconate + H2O [RHEA:20097]
Member: glucuronate isomerase (EC 5.3.1.12). Genes: uxaC (JG29_01180, A0A0F4KXE1)
  aldehydo-D-galacturonate = keto-D-tagaturonate [RHEA:27702]
  D-glucuronate = D-fructuronate [RHEA:13049]
